L-valine degradation in Accipiter nisus

Class: Amino-acid degradation. Proteins placed by automatic annotation (unreviewed entries).

Member: 3-hydroxyisobutyrate dehydrogenase (EC 1.1.1.31). Genes: ENSANIG00000003009.1 (A0A8B9M753)
  3-hydroxy-2-methylpropanoate + NAD(+) = 2-methyl-3-oxopropanoate + NADH + H(+) [RHEA:17681]
Member: 3-hydroxyisobutyryl-CoA hydrolase (EC 3.1.2.4). Genes: ENSANIG00000017824.1 (A0A8B9NTX5)
  3-hydroxy-2-methylpropanoyl-CoA + H2O = 3-hydroxy-2-methylpropanoate + CoA + H(+) [RHEA:20888]
